N(7)-methylguanine-tRNA biosynthesis in Spiroplasma sabaudiense Ar-1343

Class: tRNA modification. Proteins placed by automatic annotation (unreviewed entries).

Member: tRNA (guanine(46)-N(7))-methyltransferase (EC 2.1.1.33). Genes: trmB (SSABA_v1c00750, W6A8Z7)
  guanosine(46) in tRNA + S-adenosyl-L-methionine = N(7)-methylguanosine(46) in tRNA + S-adenosyl-L-homocysteine [RHEA:42708]
